Triacylglycerol biosynthesis in Streptomyces triticiradicis

Class: Glycerolipid metabolism. Proteins placed by automatic annotation (unreviewed entries).

Member: diacylglycerol O-acyltransferase (EC 2.3.1.20). Genes: F8144_41415 (A0A7J5D2M7)
  an acyl-CoA + a 1,2-diacyl-sn-glycerol = a triacyl-sn-glycerol + CoA [RHEA:10868]
